# Histidine metabolism - Chryseobacterium capnotolerans
KEGG pathway ccao00340
Organism: Chryseobacterium capnotolerans (Prokaryotes > Bacteria > Bacteroidota > Chryseobacterium)
Projected from a reference pathway through KEGG orthologs, so not all of it need apply to this organism.
Class: Metabolism > Amino acid metabolism

Histidine degradation, histidine => N-formiminoglutamate => glutamate (module M00045, complete in this genome):
1. L-Histidine => Urocanate. L-Histidine <=> Urocanate + Ammonia (R01168, EC 4.3.1.3). Catalysed by histidine ammonia-lyase: hutH (H5J24_19030), H5J24_24425.
2. Urocanate => 4-Imidazolone-5-propanoate. 4-Imidazolone-5-propanoate <=> Urocanate + H2O (R02914, EC 4.2.1.49). Catalysed by urocanate hydratase: H5J24_06980.
3. 4-Imidazolone-5-propanoate => N-Formimino-L-glutamate. 4-Imidazolone-5-propanoate + H2O <=> N-Formimino-L-glutamate (R02288, EC 3.5.2.7). Catalysed by imidazolonepropionase: H5J24_00845.
4. N-Formimino-L-glutamate => N-Formyl-L-glutamate. Reaction R02286. No gene is listed for this step.
5. N-Formyl-L-glutamate => L-Glutamate. Reaction R00525. No gene is listed for this step.
Alternative to steps 4-5: N-Formimino-L-glutamate => L-Glutamate. N-Formimino-L-glutamate + H2O <=> L-Glutamate + Formamide (R02285, EC 3.5.3.8). Catalysed by formiminoglutamase: hutG (H5J24_00855).

Histidine biosynthesis, PRPP => histidine (module M00026, partly present):
1. 5-Phospho-alpha-D-ribose 1-diphosphate <=> 1-(5-Phospho-D-ribosyl)-ATP. 1-(5-Phospho-D-ribosyl)-ATP + Diphosphate <=> ATP + 5-Phospho-alpha-D-ribose 1-diphosphate (R01071, EC 2.4.2.17). Catalysed by ATP phosphoribosyltransferase: H5J24_10300.
2. 1-(5-Phospho-D-ribosyl)-ATP => Phosphoribosyl-AMP. 1-(5-Phospho-D-ribosyl)-ATP + H2O <=> Phosphoribosyl-AMP + Diphosphate (R04035, EC 3.6.1.31). Catalysed by phosphoribosyl-AMP cyclohydrolase / phosphoribosyl-ATP pyrophosphohydrolase: H5J24_10265.
3. Phosphoribosyl-AMP => 5-(5-Phospho-D-ribosylaminoformimino)-1-(5-phosphoribosyl)-imidazole-4-carboxamide. Phosphoribosyl-AMP + H2O <=> 5-(5-Phospho-D-ribosylaminoformimino)-1-(5-phosphoribosyl)-imidazole-4-carboxamide (R04037, EC 3.5.4.19). Catalysed by phosphoribosyl-AMP cyclohydrolase / phosphoribosyl-ATP pyrophosphohydrolase: H5J24_10265.
4. 5-(5-Phospho-D-ribosylaminoformimino)-1-(5-phosphoribosyl)-imidazole-4-carboxamide <=> N-(5'-Phospho-D-1'-ribulosylformimino)-5-amino-1-(5''-phospho-D-ribosyl)-4-imidazolecarboxamide (R04640, EC 5.3.1.16). Catalysed by phosphoribosylformimino-5-aminoimidazole carboxamide ribotide isomerase: hisA (H5J24_10275).
5. N-(5'-Phospho-D-1'-ribulosylformimino)-5-amino-1-(5''-phospho-D-ribosyl)-4-imidazolecarboxamide => D-erythro-1-(Imidazol-4-yl)glycerol 3-phosphate. N-(5'-Phospho-D-1'-ribulosylformimino)-5-amino-1-(5''-phospho-D-ribosyl)-4-imidazolecarboxamide + L-Glutamine <=> D-erythro-1-(Imidazol-4-yl)glycerol 3-phosphate + 1-(5'-Phosphoribosyl)-5-amino-4-imidazolecarboxamide + L-Glutamate (R04558, EC 4.3.2.10). Catalysed by imidazole glycerol-phosphate synthase subunit HisF: hisF (H5J24_10270); imidazole glycerol-phosphate synthase subunit HisH: hisH (H5J24_10280).
6. D-erythro-1-(Imidazol-4-yl)glycerol 3-phosphate => 3-(Imidazol-4-yl)-2-oxopropyl phosphate. D-erythro-1-(Imidazol-4-yl)glycerol 3-phosphate <=> 3-(Imidazol-4-yl)-2-oxopropyl phosphate + H2O (R03457, EC 4.2.1.19). Catalysed by imidazoleglycerol-phosphate dehydratase / histidinol-phosphatase: hisB (H5J24_10285).
7. 3-(Imidazol-4-yl)-2-oxopropyl phosphate <=> L-Histidinol phosphate. L-Histidinol phosphate + 2-Oxoglutarate <=> 3-(Imidazol-4-yl)-2-oxopropyl phosphate + L-Glutamate (R03243, EC 2.6.1.9). Catalysed by histidinol-phosphate aminotransferase: hisC (H5J24_10290).
8. L-Histidinol phosphate => L-Histidinol. L-Histidinol phosphate + H2O <=> L-Histidinol + Orthophosphate (R03013, EC 3.1.3.15). Catalysed by imidazoleglycerol-phosphate dehydratase / histidinol-phosphatase: hisB.
9. L-Histidinol => L-Histidinal. Reaction R03012. No gene is listed for this step.
10. L-Histidinal => L-Histidine. Reaction R01163. No gene is listed for this step.

Further reactions:
Imidazole-4-acetaldehyde => Imidazole-4-acetate. Imidazole-4-acetaldehyde + NAD+ + H2O <=> Imidazole-4-acetate + NADH + H+ (R04065, EC 1.2.1.3). Catalysed by aldehyde dehydrogenase (NAD+): H5J24_06370, H5J24_08330, H5J24_09805.

Modules complete in this genome:
Histidine degradation, histidine => N-formiminoglutamate => glutamate (M00045)
